Organism: Sinorhizobium fredii NGR234. Proteins placed by automatic annotation (unreviewed entries).

Sub-pathway: L-glutamate 5-semialdehyde from L-glutamate
Step 2 of 2: glutamate-5-semialdehyde dehydrogenase (EC 1.2.1.41). Genes: proA (NGR_c31720, C3M9Y1)
  L-glutamate 5-semialdehyde + phosphate + NADP(+) = L-glutamyl 5-phosphate + NADPH + H(+) [RHEA:19541]

Sub-pathway: L-glutamate 5-semialdehyde from L-ornithine
Step 1 of 1: ornithine aminotransferase (EC 2.6.1.13). Genes: rocD (NGR_c30830, C3M9P3)
  a 2-oxocarboxylate + L-ornithine = L-glutamate 5-semialdehyde + an L-alpha-amino acid [RHEA:13877]

Sub-pathway: L-proline from L-glutamate 5-semialdehyde
Step 1 of 1: pyrroline-5-carboxylate reductase (EC 1.5.1.2). Genes: proC (NGR_c20390, C3MED3), proC2 (NGR_c22890, C3MFJ1)
  L-proline + NAD(+) = (S)-1-pyrroline-5-carboxylate + NADH + 2 H(+) [RHEA:14105]
  L-proline + NADP(+) = (S)-1-pyrroline-5-carboxylate + NADPH + 2 H(+) [RHEA:14109]

Pathway: L-proline biosynthesis (amino-acid biosynthesis) in Sinorhizobium fredii NGR234.
